Glycolysis in Nesterenkonia sandarakina

Class: Carbohydrate degradation. Proteins placed by automatic annotation (unreviewed entries).

Sub-pathway: D-glyceraldehyde 3-phosphate and glycerone phosphate from D-glucose
Step 2 of 4: glucose-6-phosphate isomerase (EC 5.3.1.9). Genes: pgi (AVL63_06800, A0A0W8IE01)
  alpha-D-glucose 6-phosphate = beta-D-fructose 6-phosphate [RHEA:11816]
Step 3 of 4: 6-phosphofructokinase (EC 2.7.1.11). Genes: pfkA (AVL63_09445, A0A0W8IKT1)
  beta-D-fructose 6-phosphate + ATP = beta-D-fructose 1,6-bisphosphate + ADP + H(+) [RHEA:16109]
Step 4 of 4: fructose-bisphosphate aldolase (EC 4.1.2.13). Genes: AVL63_12315 (A0A0W8IIH0)
  beta-D-fructose 1,6-bisphosphate = D-glyceraldehyde 3-phosphate + dihydroxyacetone phosphate [RHEA:14729]

Sub-pathway: D-glyceraldehyde 3-phosphate from glycerone phosphate
Step 1 of 1: triose-phosphate isomerase (EC 5.3.1.1). Genes: tpiA (AVL63_06825, A0A0W8IE14), AVL63_11670 (A0A0W8IID5)
  D-glyceraldehyde 3-phosphate = dihydroxyacetone phosphate [RHEA:18585]

Sub-pathway: pyruvate from D-glyceraldehyde 3-phosphate
Step 2 of 5: phosphoglycerate kinase (EC 2.7.2.3). Genes: pgk (AVL63_06830, A0A0W8IE10)
  (2R)-3-phosphoglycerate + ATP = (2R)-3-phospho-glyceroyl phosphate + ADP [RHEA:14801]
Step 3 of 5: phosphoglycerate mutase (2,3-diphosphoglycerate-dependent) (EC 5.4.2.11); phosphoglycerate mutase (2,3-diphosphoglycerate-independent) (EC 5.4.2.12). Genes: gpmA (AVL63_08355, A0A0W8IKQ6)
  (2R)-2-phosphoglycerate = (2R)-3-phosphoglycerate [RHEA:15901]
Step 4 of 5: phosphopyruvate hydratase (EC 4.2.1.11). Genes: eno (AVL63_08140, A0A0W8IK83)
  (2R)-2-phosphoglycerate = phosphoenolpyruvate + H2O [RHEA:10164]
Step 5 of 5: pyruvate kinase (EC 2.7.1.40). Genes: AVL63_03435 (A0A0W8IGG9)
  pyruvate + ATP = phosphoenolpyruvate + ADP + H(+) [RHEA:18157]
